Organism: Streptomyces griseoaurantiacus. Proteins placed by automatic annotation (unreviewed entries).

Sub-pathway: 2-amino-4-hydroxy-6-hydroxymethyl-7,8-dihydropteridine diphosphate from 7,8-dihydroneopterin triphosphate
Step 3 of 4: dihydroneopterin aldolase (EC 4.1.2.25). Genes: folB (OHN36_14320, A0A1G7RIH4)
  7,8-dihydroneopterin = 6-hydroxymethyl-7,8-dihydropterin + glycolaldehyde [RHEA:10540]
Step 4 of 4: 2-amino-4-hydroxy-6-hydroxymethyldihydropteridine diphosphokinase (EC 2.7.6.3). Genes: folK (OHN36_14325, A0A1G7RIM3)
  6-hydroxymethyl-7,8-dihydropterin + ATP = (7,8-dihydropterin-6-yl)methyl diphosphate + AMP + H(+) [RHEA:11412]

Not placed at a step:
Other members. Genes: folP (OHN36_11025, A0A1G7GN25)

Pathway: tetrahydrofolate biosynthesis (cofactor biosynthesis) in Streptomyces griseoaurantiacus.
